Dimethylallyl diphosphate biosynthesis in Sphingobium psychrophilum

Class: Isoprenoid biosynthesis. Proteins placed by automatic annotation (unreviewed entries).

Sub-pathway: dimethylallyl diphosphate from (2E)-4-hydroxy-3-methylbutenyl diphosphate
Step 1 of 1: 4-hydroxy-3-methylbut-2-enyl diphosphate reductase (EC 1.17.7.4). Genes: ispH (HHL08_14460, A0A7X9ZSR5)
  dimethylallyl diphosphate + 2 oxidized [2Fe-2S]-[ferredoxin] + H2O = (2E)-4-hydroxy-3-methylbut-2-enyl diphosphate + 2 reduced [2Fe-2S]-[ferredoxin] + 2 H(+) [RHEA:24825]
  isopentenyl diphosphate + 2 oxidized [2Fe-2S]-[ferredoxin] + H2O = (2E)-4-hydroxy-3-methylbut-2-enyl diphosphate + 2 reduced [2Fe-2S]-[ferredoxin] + 2 H(+) [RHEA:24488]
